Organism: Physcomitrium patens
Source: MapMan bin assignment (MapMan store resource 542)

Arginase (1):
pp3c5_2190v3.1

Urease (1):
pp3c24_5050v3.1

Urease accessory protein activities (3):
pp3c12_18460v3.1, pp3c21_1390v3.1, pp3c24_19130v3.1

Cyanase (1):
pp3c19_11440v3.1

MapMan bin: Amino acid metabolism > amino acid degradation > arginine
Identifier: 4.6.1
Parent bin: Amino acid metabolism > amino acid degradation
Child terms with annotated genes: Amino acid metabolism > amino acid degradation > arginine > arginase (1); Amino acid metabolism > amino acid degradation > arginine > urease (1); Amino acid metabolism > amino acid degradation > arginine > urease accessory protein activities (3); Amino acid metabolism > amino acid degradation > arginine > cyanase (CYN) (1)
